Bacteriochlorophyll biosynthesis (light-independent) in Glacieibacterium arshaanense

Class: Porphyrin-containing compound metabolism. Proteins placed by automatic annotation (unreviewed entries).

Member: ferredoxin:protochlorophyllide reductase (ATP-dependent) (EC 1.3.7.7). Genes: bchB (EUV02_07855, A0A4Y9EM72), bchN (EUV02_07850, A0A4Y9EMT6), bchL (EUV02_07865, A0A4Y9ENA8)
  chlorophyllide a + oxidized 2[4Fe-4S]-[ferredoxin] + 2 ADP + 2 phosphate = protochlorophyllide a + reduced 2[4Fe-4S]-[ferredoxin] + 2 ATP + 2 H2O [RHEA:28202]
Member: magnesium-protoporphyrin IX monomethyl ester (oxidative) cyclase (EC 1.14.13.81). Genes: acsF (EUV02_07900, A0A4Y9EMU6)
  Mg-protoporphyrin IX 13-monomethyl ester + 3 NADPH + 3 O2 + 2 H(+) = 3,8-divinyl protochlorophyllide a + 3 NADP(+) + 5 H2O [RHEA:33235]
